Murein Biosynthesis in Nitratiruptor tergarcus DSM 16512
Subsystem of EMBL GEMs Nitratiruptor tergarcus DSM 16512, a genome-scale metabolic model of Nitratiruptor tergarcus DSM 16512. It holds 3 reactions and 2 genes.
The model file names no subsystems; reactions are grouped by the subsystem or pathway that their identifiers have in BiGG, VMH, KEGG or MetaCyc, so a group may be only a fragment of its pathway.

1. Murein polymerizing transglycosylase
   2 Undecaprenyl-diphospho-N-acetylmuramoyl-(N-acetylglucosamine)-L-ala-D-glu-meso-2,6-diaminopimeloyl-D-ala-D-ala [cytosol] -> 2 H+ [cytosol] + 2 Undecaprenyl diphosphate [cytosol] + Two linked disacharide pentapeptide murein units (uncrosslinked, middle of chain) [periplasm]
   Genes: WP_084274615.1

2. Murein crosslinking transpeptidase 1B:(A2pm->A2pm) (periplasm)
   Two linked disacharide pentapeptide murein units (uncrosslinked, middle of chain) -> D-Alanyl-D-alanine + Two disacharide linked murein units, pentapeptide corsslinked tripeptide (A2pm->A2pm) (middle of chain)  (periplasm)
   Genes: WP_084275780.1

3. Murein L,D-carboxypeptidase (murein5px3p) (periplasm), EC 3.4.17.13
   H2O + Two disacharide linked murein units, pentapeptide corsslinked tripeptide (A2pm->A2pm) (middle of chain) -> D-Alanyl-D-alanine + Two disacharide linked murein units, tripeptide crosslinked tripeptide (A2pm->A2pm) (middle of chain)  (periplasm)

Genes: WP_084275780.1, WP_084274615.1